# RNA processing > RNA 3'-end processing > mRNA polyadenylation > Cleavage and Polyadenylation Specificity Factor (CPSF) complex > ubiquitin ligase component PQT3/MPE1

Organism: Carpinus fangiana
Source: MapMan bin assignment (PLAZA 5.0)

Genes assigned to this bin (1):
- Cfa017519

Identifier: 16.3.1.2.8
Parent bin: RNA processing > RNA 3'-end processing > mRNA polyadenylation > Cleavage and Polyadenylation Specificity Factor (CPSF) complex
